Glycerophospholipid metabolism in Vitreoscilla stercoraria DSM 513 (part 2 of 2)
Subsystem of EMBL GEMs Vitreoscilla stercoraria DSM 513, a genome-scale metabolic model of Vitreoscilla stercoraria DSM 513. It holds 170 reactions and 20 genes.
The model file names no subsystems; reactions are grouped by the subsystem or pathway that their identifiers have in BiGG, VMH, KEGG or MetaCyc, so a group may be only a fragment of its pathway.

89. Cardiolipin synthase (periplasmic, n-C12:0) (CLPNS120pp)
   2 Phosphatidylglycerol (didodecanoyl, n-C12:0) <-> Cardiolipin (tetradodecanoyl, n-C12:0) + Glycerol  (periplasm)
   Genes: WP_019957002.1 or WP_019957297.1 or WP_019958447.1

90. Cardiolipin hydrolase (periplasm, n-C12:0) (CLPNH120pp)
   Cardiolipin (tetradodecanoyl, n-C12:0) + H2O -> H+ + 1,2-didodecanoyl-sn-glycerol 3-phosphate + Phosphatidylglycerol (didodecanoyl, n-C12:0)  (periplasm)

91. Phospholipase A2 (phosphatidate, n-C12:0) (periplasm) (PLIPA2A120pp), EC 3.1.1.4
   H2O + 1,2-didodecanoyl-sn-glycerol 3-phosphate -> 1-dodecanoyl-sn-glycerol 3-phosphate + Dodecanoate (n-C12:0) + H+  (periplasm)
   Genes: WP_019957507.1

92. Lysophospholipase L1 (2-acylglycerophosphotidate, n-C12:0) (periplasm) (LPLIPAL1A120pp), EC 3.1.1.5
   1-dodecanoyl-sn-glycerol 3-phosphate + H2O -> Dodecanoate (n-C12:0) + Glycerol 3-phosphate + H+  (periplasm)
   Genes: WP_019957024.1

93. Phospholipase A1 (phosphatidylglycerol, n-C12:0) (periplasm) (PLIPA1G120pp)
   H2O + Phosphatidylglycerol (didodecanoyl, n-C12:0) -> 2-Acyl-sn-glycero-3-phosphoglycerol (n-C12:0) + Dodecanoate (n-C12:0) + H+  (periplasm)
   Genes: WP_019957507.1

94. Phospholipase A2 (phosphatidylglycerol, n-C12:0) (periplasm) (PLIPA2G120pp)
   H2O + Phosphatidylglycerol (didodecanoyl, n-C12:0) -> 1-Acyl-sn-glycero-3-phosphoglycerol (n-C12:0) + Dodecanoate (n-C12:0) + H+  (periplasm)
   Genes: WP_019957507.1

95. Lysophospholipase L1 (2-acylglycerophosphoglycerol, n-C12:0) (periplasm) (LPLIPAL1G120pp)
   1-Acyl-sn-glycero-3-phosphoglycerol (n-C12:0) + H2O -> Dodecanoate (n-C12:0) + Glycerophosphoglycerol + H+  (periplasm)
   Genes: WP_019957024.1

96. Cardiolipin synthase (periplasmic, n-C14:0) (CLPNS140pp)
   2 Phosphatidylglycerol (ditetradecanoyl, n-C14:0) <-> Cardiolipin (tetratetradecanoyl, n-C14:0) + Glycerol  (periplasm)
   Genes: WP_019957002.1 or WP_019957297.1 or WP_019958447.1

97. Cardiolipin hydrolase (periplasm, n-C14:0) (CLPNH140pp)
   Cardiolipin (tetratetradecanoyl, n-C14:0) + H2O -> H+ + 1,2-ditetradecanoyl-sn-glycerol 3-phosphate + Phosphatidylglycerol (ditetradecanoyl, n-C14:0)  (periplasm)

98. Phospholipase A2 (phosphatidate, n-C14:0) (periplasm) (PLIPA2A140pp), EC 3.1.1.4
   H2O + 1,2-ditetradecanoyl-sn-glycerol 3-phosphate -> 1-tetradecanoyl-sn-glycerol 3-phosphate + H+ + Tetradecanoate (n-C14:0)  (periplasm)
   Genes: WP_019957507.1

99. Lysophospholipase L1 (2-acylglycerophosphotidate, n-C14:0) (periplasm) (LPLIPAL1A140pp), EC 3.1.1.5
   1-tetradecanoyl-sn-glycerol 3-phosphate + H2O -> Glycerol 3-phosphate + H+ + Tetradecanoate (n-C14:0)  (periplasm)
   Genes: WP_019957024.1

100. Phospholipase A1 (phosphatidylglycerol, n-C14:0) (periplasm) (PLIPA1G140pp)
   H2O + Phosphatidylglycerol (ditetradecanoyl, n-C14:0) -> 2-Acyl-sn-glycero-3-phosphoglycerol (n-C14:0) + H+ + Tetradecanoate (n-C14:0)  (periplasm)
   Genes: WP_019957507.1

101. Phospholipase A2 (phosphatidylglycerol, n-C14:0) (periplasm) (PLIPA2G140pp)
   H2O + Phosphatidylglycerol (ditetradecanoyl, n-C14:0) -> 1-Acyl-sn-glycero-3-phosphoglycerol (n-C14:0) + H+ + Tetradecanoate (n-C14:0)  (periplasm)
   Genes: WP_019957507.1

102. Lysophospholipase L1 (2-acylglycerophosphoglycerol, n-C14:0) (periplasm) (LPLIPAL1G140pp)
   1-Acyl-sn-glycero-3-phosphoglycerol (n-C14:0) + H2O -> Glycerophosphoglycerol + H+ + Tetradecanoate (n-C14:0)  (periplasm)
   Genes: WP_019957024.1

103. Cardiolipin synthase (periplasmic, n-C14:1) (CLPNS141pp)
   2 Phosphatidylglycerol (ditetradec-7-enoyl, n-C14:1) <-> Cardiolipin (tetratetradec-7-enoyl, n-C14:1) + Glycerol  (periplasm)
   Genes: WP_019957002.1 or WP_019957297.1 or WP_019958447.1

104. Cardiolipin hydrolase (periplasm, n-C14:1) (CLPNH141pp)
   Cardiolipin (tetratetradec-7-enoyl, n-C14:1) + H2O -> H+ + 1,2-ditetradec-7-enoyl-sn-glycerol 3-phosphate + Phosphatidylglycerol (ditetradec-7-enoyl, n-C14:1)  (periplasm)

105. Phospholipase A2 (phosphatidate, n-C14:1) (periplasm) (PLIPA2A141pp), EC 3.1.1.4
   H2O + 1,2-ditetradec-7-enoyl-sn-glycerol 3-phosphate -> 1-tetradec-7-enoyl-sn-glycerol 3-phosphate + H+ + Tetradecenoate (n-C14:1)  (periplasm)
   Genes: WP_019957507.1

106. Lysophospholipase L1 (2-acylglycerophosphotidate, n-C14:1) (periplasm) (LPLIPAL1A141pp), EC 3.1.1.5
   1-tetradec-7-enoyl-sn-glycerol 3-phosphate + H2O -> Glycerol 3-phosphate + H+ + Tetradecenoate (n-C14:1)  (periplasm)
   Genes: WP_019957024.1

107. Phospholipase A1 (phosphatidylglycerol, n-C14:1) (periplasm) (PLIPA1G141pp)
   H2O + Phosphatidylglycerol (ditetradec-7-enoyl, n-C14:1) -> 2-Acyl-sn-glycero-3-phosphoglycerol (n-C14:1) + H+ + Tetradecenoate (n-C14:1)  (periplasm)
   Genes: WP_019957507.1

108. Phospholipase A2 (phosphatidylglycerol, n-C14:1) (periplasm) (PLIPA2G141pp)
   H2O + Phosphatidylglycerol (ditetradec-7-enoyl, n-C14:1) -> 1-Acyl-sn-glycero-3-phosphoglycerol (n-C14:1) + H+ + Tetradecenoate (n-C14:1)  (periplasm)
   Genes: WP_019957507.1

109. Lysophospholipase L1 (2-acylglycerophosphoglycerol, n-C14:1) (periplasm) (LPLIPAL1G141pp)
   1-Acyl-sn-glycero-3-phosphoglycerol (n-C14:1) + H2O -> Glycerophosphoglycerol + H+ + Tetradecenoate (n-C14:1)  (periplasm)
   Genes: WP_019957024.1

110. Cardiolipin synthase (periplasmic, n-C16:0) (CLPNS160pp)
   2 Phosphatidylglycerol (dihexadecanoyl, n-C16:0) <-> Cardiolipin (tetrahexadecanoyl, n-C16:0) + Glycerol  (periplasm)
   Genes: WP_019957002.1 or WP_019957297.1 or WP_019958447.1

111. Cardiolipin hydrolase (periplasm, n-C16:0) (CLPNH160pp)
   Cardiolipin (tetrahexadecanoyl, n-C16:0) + H2O -> H+ + 1,2-dihexadecanoyl-sn-glycerol 3-phosphate + Phosphatidylglycerol (dihexadecanoyl, n-C16:0)  (periplasm)

112. Phospholipase A2 (phosphatidate, n-C16:0) (periplasm) (PLIPA2A160pp), EC 3.1.1.4
   H2O + 1,2-dihexadecanoyl-sn-glycerol 3-phosphate -> 1-hexadecanoyl-sn-glycerol 3-phosphate + H+ + Hexadecanoate (n-C16:0)  (periplasm)
   Genes: WP_019957507.1

113. Lysophospholipase L1 (2-acylglycerophosphotidate, n-C16:0) (periplasm) (LPLIPAL1A160pp), EC 3.1.1.5
   1-hexadecanoyl-sn-glycerol 3-phosphate + H2O -> Glycerol 3-phosphate + H+ + Hexadecanoate (n-C16:0)  (periplasm)
   Genes: WP_019957024.1

114. Phospholipase A1 (phosphatidylglycerol, n-C16:0) (periplasm) (PLIPA1G160pp)
   H2O + Phosphatidylglycerol (dihexadecanoyl, n-C16:0) -> 2-Acyl-sn-glycero-3-phosphoglycerol (n-C16:0) + H+ + Hexadecanoate (n-C16:0)  (periplasm)
   Genes: WP_019957507.1

115. Phospholipase A2 (phosphatidylglycerol, n-C16:0) (periplasm) (PLIPA2G160pp)
   H2O + Phosphatidylglycerol (dihexadecanoyl, n-C16:0) -> 1-Acyl-sn-glycero-3-phosphoglycerol (n-C16:0) + H+ + Hexadecanoate (n-C16:0)  (periplasm)
   Genes: WP_019957507.1

116. Lysophospholipase L1 (2-acylglycerophosphoglycerol, n-C16:0) (periplasm) (LPLIPAL1G160pp)
   1-Acyl-sn-glycero-3-phosphoglycerol (n-C16:0) + H2O -> Glycerophosphoglycerol + H+ + Hexadecanoate (n-C16:0)  (periplasm)
   Genes: WP_019957024.1

117. Cardiolipin synthase (periplasmic, n-C16:1) (CLPNS161pp)
   2 Phosphatidylglycerol (dihexadec-9-enoyl, n-C16:1) <-> Cardiolipin (tetrahexadec-9-enoyl, n-C16:1) + Glycerol  (periplasm)
   Genes: WP_019957002.1 or WP_019957297.1 or WP_019958447.1

118. Cardiolipin hydrolase (periplasm, n-C16:1) (CLPNH161pp)
   Cardiolipin (tetrahexadec-9-enoyl, n-C16:1) + H2O -> H+ + 1,2-dihexadec-9-enoyl-sn-glycerol 3-phosphate + Phosphatidylglycerol (dihexadec-9-enoyl, n-C16:1)  (periplasm)

119. Phospholipase A2 (phosphatidate, n-C16:1) (periplasm) (PLIPA2A161pp)
   H2O + 1,2-dihexadec-9-enoyl-sn-glycerol 3-phosphate -> 1-hexadec-9-enoyl-sn-glycerol 3-phosphate + H+ + Hexadecenoate (n-C16:1)  (periplasm)
   Genes: WP_019957507.1

120. Lysophospholipase L1 (2-acylglycerophosphotidate, n-C16:1) (periplasm) (LPLIPAL1A161pp)
   1-hexadec-9-enoyl-sn-glycerol 3-phosphate + H2O -> Glycerol 3-phosphate + H+ + Hexadecenoate (n-C16:1)  (periplasm)
   Genes: WP_019957024.1

121. Phospholipase A1 (phosphatidylglycerol, n-C16:1) (periplasm) (PLIPA1G161pp)
   H2O + Phosphatidylglycerol (dihexadec-9-enoyl, n-C16:1) -> 2-Acyl-sn-glycero-3-phosphoglycerol (n-C16:1) + H+ + Hexadecenoate (n-C16:1)  (periplasm)
   Genes: WP_019957507.1

122. Phospholipase A2 (phosphatidylglycerol, n-C16:1) (periplasm) (PLIPA2G161pp)
   H2O + Phosphatidylglycerol (dihexadec-9-enoyl, n-C16:1) -> 1-Acyl-sn-glycero-3-phosphoglycerol (n-C16:1) + H+ + Hexadecenoate (n-C16:1)  (periplasm)
   Genes: WP_019957507.1

123. Lysophospholipase L1 (2-acylglycerophosphoglycerol, n-C16:1) (periplasm) (LPLIPAL1G161pp)
   1-Acyl-sn-glycero-3-phosphoglycerol (n-C16:1) + H2O -> Glycerophosphoglycerol + H+ + Hexadecenoate (n-C16:1)  (periplasm)
   Genes: WP_019957024.1

124. Cardiolipin synthase (periplasmic, n-C18:0) (CLPNS180pp)
   2 Phosphatidylglycerol (dioctadecanoyl, n-C18:0) <-> Cardiolipin (tetraoctadecanoyl, n-C18:0) + Glycerol  (periplasm)
   Genes: WP_019957002.1 or WP_019957297.1 or WP_019958447.1

125. Cardiolipin hydrolase (periplasm, n-C18:0) (CLPNH180pp)
   Cardiolipin (tetraoctadecanoyl, n-C18:0) + H2O -> H+ + 1,2-dioctadecanoyl-sn-glycerol 3-phosphate + Phosphatidylglycerol (dioctadecanoyl, n-C18:0)  (periplasm)

126. Phospholipase A2 (phosphatidate, n-C18:0) (periplasm) (PLIPA2A180pp), EC 3.1.1.4
   H2O + 1,2-dioctadecanoyl-sn-glycerol 3-phosphate -> 1-octadecanoyl-sn-glycerol 3-phosphate + H+ + Octadecanoate (n-C18:0)  (periplasm)
   Genes: WP_019957507.1

127. Lysophospholipase L1 (2-acylglycerophosphotidate, n-C18:0) (periplasm) (LPLIPAL1A180pp), EC 3.1.1.5
   1-octadecanoyl-sn-glycerol 3-phosphate + H2O -> Glycerol 3-phosphate + H+ + Octadecanoate (n-C18:0)  (periplasm)
   Genes: WP_019957024.1

128. Phospholipase A1 (phosphatidylglycerol, n-C18:0) (periplasm) (PLIPA1G180pp)
   H2O + Phosphatidylglycerol (dioctadecanoyl, n-C18:0) -> 2-Acyl-sn-glycero-3-phosphoglycerol (n-C18:0) + H+ + Octadecanoate (n-C18:0)  (periplasm)
   Genes: WP_019957507.1

129. Phospholipase A2 (phosphatidylglycerol, n-C18:0) (periplasm) (PLIPA2G180pp)
   H2O + Phosphatidylglycerol (dioctadecanoyl, n-C18:0) -> 1-Acyl-sn-glycero-3-phosphoglycerol (n-C18:0) + H+ + Octadecanoate (n-C18:0)  (periplasm)
   Genes: WP_019957507.1

130. Lysophospholipase L1 (2-acylglycerophosphoglycerol, n-C18:0) (periplasm) (LPLIPAL1G180pp)
   1-Acyl-sn-glycero-3-phosphoglycerol (n-C18:0) + H2O -> Glycerophosphoglycerol + H+ + Octadecanoate (n-C18:0)  (periplasm)
   Genes: WP_019957024.1

131. Cardiolipin synthase (periplasmic, n-C18:1) (CLPNS181pp)
   2 Phosphatidylglycerol (dioctadec-11-enoyl, n-C18:1) <-> Cardiolipin (tetraoctadec-11-enoyl, n-C18:1) + Glycerol  (periplasm)
   Genes: WP_019957002.1 or WP_019957297.1 or WP_019958447.1

132. Cardiolipin hydrolase (periplasm, n-C18:1) (CLPNH181pp)
   Cardiolipin (tetraoctadec-11-enoyl, n-C18:1) + H2O -> H+ + 1,2-dioctadec-11-enoyl-sn-glycerol 3-phosphate + Phosphatidylglycerol (dioctadec-11-enoyl, n-C18:1)  (periplasm)

133. Phospholipase A2 (phosphatidate, n-C18:1) (periplasm) (PLIPA2A181pp)
   H2O + 1,2-dioctadec-11-enoyl-sn-glycerol 3-phosphate -> 1-octadec-11-enoyl-sn-glycerol 3-phosphate + H+ + Octadecenoate (n-C18:1)  (periplasm)
   Genes: WP_019957507.1

134. Lysophospholipase L1 (2-acylglycerophosphotidate, n-C18:1) (periplasm) (LPLIPAL1A181pp)
   1-octadec-11-enoyl-sn-glycerol 3-phosphate + H2O -> Glycerol 3-phosphate + H+ + Octadecenoate (n-C18:1)  (periplasm)
   Genes: WP_019957024.1

135. Phospholipase A1 (phosphatidylglycerol, n-C18:1) (periplasm) (PLIPA1G181pp)
   H2O + Phosphatidylglycerol (dioctadec-11-enoyl, n-C18:1) -> 2-Acyl-sn-glycero-3-phosphoglycerol (n-C18:1) + H+ + Octadecenoate (n-C18:1)  (periplasm)
   Genes: WP_019957507.1

136. Phospholipase A2 (phosphatidylglycerol, n-C18:1) (periplasm) (PLIPA2G181pp)
   H2O + Phosphatidylglycerol (dioctadec-11-enoyl, n-C18:1) -> 1-Acyl-sn-glycero-3-phosphoglycerol (n-C18:1) + H+ + Octadecenoate (n-C18:1)  (periplasm)
   Genes: WP_019957507.1

137. Lysophospholipase L1 (2-acylglycerophosphoglycerol, n-C18:1) (periplasm) (LPLIPAL1G181pp)
   1-Acyl-sn-glycero-3-phosphoglycerol (n-C18:1) + H2O -> Glycerophosphoglycerol + H+ + Octadecenoate (n-C18:1)  (periplasm)
   Genes: WP_019957024.1

138. Phosphatidylglycerol phosphate phosphatase (periplasm, n-C14:0) (PGPP140pp)
   H2O + Phosphatidylglycerophosphate (ditetradecanoyl, n-C14:0) -> Phosphatidylglycerol (ditetradecanoyl, n-C14:0) + Phosphate  (periplasm)
   Genes: WP_019958453.1

139. Phosphatidylglycerol phosphate phosphatase (periplasm, n-C14:1) (PGPP141pp)
   H2O + Phosphatidylglycerophosphate (ditetradec-7-enoyl, n-C14:1) -> Phosphatidylglycerol (ditetradec-7-enoyl, n-C14:1) + Phosphate  (periplasm)
   Genes: WP_019958453.1

140. Phosphatidylglycerol phosphate phosphatase (periplasm, n-C16:0) (PGPP160pp), EC 3.1.3.27
   H2O + Phosphatidylglycerophosphate (dihexadecanoyl, n-C16:0) -> Phosphatidylglycerol (dihexadecanoyl, n-C16:0) + Phosphate  (periplasm)
   Genes: WP_019958453.1

141. Phosphatidylglycerol phosphate phosphatase (periplasm, n-C16:1) (PGPP161pp), EC 3.1.3.27
   H2O + Phosphatidylglycerophosphate (dihexadec-9-enoyl, n-C16:1) -> Phosphatidylglycerol (dihexadec-9-enoyl, n-C16:1) + Phosphate  (periplasm)
   Genes: WP_019958453.1

142. Phosphatidylglycerol phosphate phosphatase (periplasm, n-C18:0) (PGPP180pp), EC 3.1.3.27
   H2O + Phosphatidylglycerophosphate (dioctadecanoyl, n-C18:0) -> Phosphatidylglycerol (dioctadecanoyl, n-C18:0) + Phosphate  (periplasm)
   Genes: WP_019958453.1

143. Phosphatidylglycerol phosphate phosphatase (periplasm, n-C18:1) (PGPP181pp), EC 3.1.3.27
   H2O + Phosphatidylglycerophosphate (dioctadec-11-enoyl, n-C18:1) -> Phosphatidylglycerol (dioctadec-11-enoyl, n-C18:1) + Phosphate  (periplasm)
   Genes: WP_019958453.1

144. Phospholipase A1 (phosphatidylethanolamine, n-C12:0) (periplasm) (PLIPA1E120pp)
   H2O + Phosphatidylethanolamine (didodecanoyl, n-C12:0) -> 2-Acyl-sn-glycero-3-phosphoethanolamine (n-C12:0) + Dodecanoate (n-C12:0) + H+  (periplasm)
   Genes: WP_019957507.1

145. Phospholipase A1 (phosphatidylethanolamine, n-C14:0) (periplasm) (PLIPA1E140pp)
   H2O + Phosphatidylethanolamine (ditetradecanoyl, n-C14:0) -> 2-Acyl-sn-glycero-3-phosphoethanolamine (n-C14:0) + H+ + Tetradecanoate (n-C14:0)  (periplasm)
   Genes: WP_019957507.1

146. Phospholipase A1 (phosphatidylethanolamine, n-C14:1) (periplasm) (PLIPA1E141pp)
   H2O + Phosphatidylethanolamine (ditetradec-7-enoyl, n-C14:1) -> 2-Acyl-sn-glycero-3-phosphoethanolamine (n-C14:1) + H+ + Tetradecenoate (n-C14:1)  (periplasm)
   Genes: WP_019957507.1

147. Phospholipase A1 (phosphatidylethanolamine, n-C16:1) (periplasm) (PLIPA1E161pp)
   H2O + Phosphatidylethanolamine (dihexadec-9enoyl, n-C16:1) -> 2-Acyl-sn-glycero-3-phosphoethanolamine (n-C16:1) + H+ + Hexadecenoate (n-C16:1)  (periplasm)
   Genes: WP_019957507.1

148. Phospholipase A1 (phosphatidylethanolamine, n-C18:1) (periplasm) (PLIPA1E181pp)
   H2O + Phosphatidylethanolamine (dioctadec-11-enoyl, n-C18:1) -> 2-Acyl-sn-glycero-3-phosphoethanolamine (n-C18:1) + H+ + Octadecenoate (n-C18:1)  (periplasm)
   Genes: WP_019957507.1

149. Phospholipase A2 (phosphatidylethanolamine, n-C12:0) (periplasm) (PLIPA2E120pp)
   H2O + Phosphatidylethanolamine (didodecanoyl, n-C12:0) -> 1-Acyl-sn-glycero-3-phosphoethanolamine (n-C12:0) + Dodecanoate (n-C12:0) + H+  (periplasm)
   Genes: WP_019957507.1

150. Lysophospholipase L1 (2-acylglycerophosphoethanolamine, n-C12:0) (periplasm) (LPLIPAL1E120pp)
   1-Acyl-sn-glycero-3-phosphoethanolamine (n-C12:0) + H2O -> Dodecanoate (n-C12:0) + Sn-Glycero-3-phosphoethanolamine + H+  (periplasm)
   Genes: WP_019957024.1

151. Phospholipase A2 (phosphatidylethanolamine, n-C14:0) (periplasm) (PLIPA2E140pp)
   H2O + Phosphatidylethanolamine (ditetradecanoyl, n-C14:0) -> 1-Acyl-sn-glycero-3-phosphoethanolamine (n-C14:0) + H+ + Tetradecanoate (n-C14:0)  (periplasm)
   Genes: WP_019957507.1

152. Lysophospholipase L1 (2-acylglycerophosphoethanolamine, n-C14:0) (periplasm) (LPLIPAL1E140pp)
   1-Acyl-sn-glycero-3-phosphoethanolamine (n-C14:0) + H2O -> Sn-Glycero-3-phosphoethanolamine + H+ + Tetradecanoate (n-C14:0)  (periplasm)
   Genes: WP_019957024.1

153. Phospholipase A2 (phosphatidylethanolamine, n-C14:1) (periplasm) (PLIPA2E141pp)
   H2O + Phosphatidylethanolamine (ditetradec-7-enoyl, n-C14:1) -> 1-Acyl-sn-glycero-3-phosphoethanolamine (n-C14:1) + H+ + Tetradecenoate (n-C14:1)  (periplasm)
   Genes: WP_019957507.1

154. Lysophospholipase L1 (2-acylglycerophosphoethanolamine, n-C14:1) (periplasm) (LPLIPAL1E141pp)
   1-Acyl-sn-glycero-3-phosphoethanolamine (n-C14:1) + H2O -> Sn-Glycero-3-phosphoethanolamine + H+ + Tetradecenoate (n-C14:1)  (periplasm)
   Genes: WP_019957024.1

155. Phospholipase A2 (phosphatidylethanolamine, n-C16:0) (periplasm) (PLIPA2E160pp)
   H2O + Phosphatidylethanolamine (dihexadecanoyl, n-C16:0) -> 1-Acyl-sn-glycero-3-phosphoethanolamine (n-C16:0) + H+ + Hexadecanoate (n-C16:0)  (periplasm)
   Genes: WP_019957507.1

156. Lysophospholipase L1 (2-acylglycerophosphoethanolamine, n-C16:0) (periplasm) (LPLIPAL1E160pp)
   1-Acyl-sn-glycero-3-phosphoethanolamine (n-C16:0) + H2O -> Sn-Glycero-3-phosphoethanolamine + H+ + Hexadecanoate (n-C16:0)  (periplasm)
   Genes: WP_019957024.1

157. Phospholipase A2 (phosphatidylethanolamine, n-C16:1) (periplasm) (PLIPA2E161pp)
   H2O + Phosphatidylethanolamine (dihexadec-9enoyl, n-C16:1) -> 1-Acyl-sn-glycero-3-phosphoethanolamine (n-C16:1) + H+ + Hexadecenoate (n-C16:1)  (periplasm)
   Genes: WP_019957507.1

158. Lysophospholipase L1 (2-acylglycerophosphoethanolamine, n-C16:1) (periplasm) (LPLIPAL1E161pp)
   1-Acyl-sn-glycero-3-phosphoethanolamine (n-C16:1) + H2O -> Sn-Glycero-3-phosphoethanolamine + H+ + Hexadecenoate (n-C16:1)  (periplasm)
   Genes: WP_019957024.1

159. Phospholipase A2 (phosphatidylethanolamine, n-C18:0) (periplasm) (PLIPA2E180pp)
   H2O + Phosphatidylethanolamine (dioctadecanoyl, n-C18:0) -> 1-Acyl-sn-glycero-3-phosphoethanolamine (n-C18:0) + H+ + Octadecanoate (n-C18:0)  (periplasm)
   Genes: WP_019957507.1

160. Lysophospholipase L1 (2-acylglycerophosphoethanolamine, n-C18:0) (periplasm) (LPLIPAL1E180pp)
   1-Acyl-sn-glycero-3-phosphoethanolamine (n-C18:0) + H2O -> Sn-Glycero-3-phosphoethanolamine + H+ + Octadecanoate (n-C18:0)  (periplasm)
   Genes: WP_019957024.1

161. Phospholipase A2 (phosphatidylethanolamine, n-C18:1) (periplasm) (PLIPA2E181pp)
   H2O + Phosphatidylethanolamine (dioctadec-11-enoyl, n-C18:1) -> 1-Acyl-sn-glycero-3-phosphoethanolamine (n-C18:1) + H+ + Octadecenoate (n-C18:1)  (periplasm)
   Genes: WP_019957507.1

162. Lysophospholipase L1 (2-acylglycerophosphoethanolamine, n-C18:1) (periplasm) (LPLIPAL1E181pp)
   1-Acyl-sn-glycero-3-phosphoethanolamine (n-C18:1) + H2O -> Sn-Glycero-3-phosphoethanolamine + H+ + Octadecenoate (n-C18:1)  (periplasm)
   Genes: WP_019957024.1

163. Glycerol-3-phosphate acyltransferase (C12:0) (G3PAT120), EC 2.3.1.15
   Dodecanoyl-ACP (n-C12:0ACP) + Glycerol 3-phosphate -> 1-dodecanoyl-sn-glycerol 3-phosphate + Acyl carrier protein  (cytosol)
   Genes: WP_026353620.1

164. Glycerol-3-phosphate acyltransferase (C14:0) (G3PAT140), EC 2.3.1.15
   Glycerol 3-phosphate + Myristoyl-ACP (n-C14:0ACP) -> 1-tetradecanoyl-sn-glycerol 3-phosphate + Acyl carrier protein  (cytosol)
   Genes: WP_026353620.1

165. Glycerol-3-phosphate acyltransferase (C16:0) (G3PAT160), EC 2.3.1.15
   Glycerol 3-phosphate + Palmitoyl-ACP (n-C16:0ACP) -> 1-hexadecanoyl-sn-glycerol 3-phosphate + Acyl carrier protein  (cytosol)
   Genes: WP_026353620.1

166. Glycerol-3-phosphate acyltransferase (C16:1) (G3PAT161), EC 2.3.1.15
   Glycerol 3-phosphate + Cis-hexadec-9-enoyl-[acyl-carrier protein] (n-C16:1) -> 1-hexadec-9-enoyl-sn-glycerol 3-phosphate + Acyl carrier protein  (cytosol)
   Genes: WP_026353620.1

167. Glycerol-3-phosphate acyltransferase (C18:0) (G3PAT180), EC 2.3.1.15
   Glycerol 3-phosphate + Octadecanoyl-ACP (n-C18:0ACP) -> 1-octadecanoyl-sn-glycerol 3-phosphate + Acyl carrier protein  (cytosol)
   Genes: WP_026353620.1

168. Glycerol-3-phosphate acyltransferase (C18:1) (G3PAT181), EC 2.3.1.15
   Glycerol 3-phosphate + Cis-octadec-11-enoyl-[acyl-carrier protein] (n-C18:1) -> 1-octadec-11-enoyl-sn-glycerol 3-phosphate + Acyl carrier protein  (cytosol)
   Genes: WP_026353620.1

169. Glycerol-3-phosphate dehydrogenase (NAD) (G3PD1), EC 1.1.1.94
   Glycerol 3-phosphate + NAD+ <-> Dihydroxyacetone phosphate + H+ + NADH  (cytosol)
   Genes: WP_019958107.1

170. Glycerol-3-phosphate dehydrogenase (NADP) (G3PD2_1), EC 1.1.1.94
   Dihydroxyacetone phosphate + H+ + NADPH -> Glycerol 3-phosphate + NADP+  (cytosol)
   Genes: WP_019958107.1